Exchange/demand reaction in Actinomyces gerencseriae DSM 6844
Subsystem of AGORA2 Actinomyces gerencseriae DSM 6844, a genome-scale metabolic model of Actinomyces gerencseriae DSM 6844, version 2.01. It holds 123 reactions and 105 genes.

1. Demand for ATP, Cytosolic (DM_atp_c_)
   ATP + H2O => ADP + H+ + phosphate  (cytosol)

2. DNA replication (dreplication)
   => DNA replication  (cytosol)
   Genes: G448_RS0108635 and G448_RS0112335 and unknown gene and G448_RS0112375 and G448_RS0107700 and unknown gene and G448_RS0100765 and unknown gene and (G448_RS0104940 or G448_RS0101325) and G448_RS0113785 and G448_RS0104605 and G448_RS0112370 and G448_RS0113740 and G448_RS0105060 and (G448_RS0103205 or G448_RS0112065) and G448_RS0105090 and G448_RS0105280 and unknown gene and G448_RS0112340 and G448_RS0104600 and unknown gene and (G448_RS17655 or G448_RS0109950) and G448_RS0107720

3. Protein biosynthesis (pbiosynthesis)
   => Protein biosynthesis  (cytosol)
   Genes: unknown gene and G448_RS0108625 and G448_RS0102440 and G448_RS0104215 and G448_RS0100845 and G448_RS0102340 and G448_RS0105450 and G448_RS0112055 and G448_RS0102395 and G448_RS0103030 and G448_RS0102355 and G448_RS0102365 and G448_RS0102400 and G448_RS0102305 and G448_RS0106020 and G448_RS0102380 and G448_RS0102425 and G448_RS0108620 and G448_RS0105485 and G448_RS0107685 and G448_RS0105590 and G448_RS0100700 and G448_RS0105420 and G448_RS0102430 and unknown gene and (G448_RS0102315 or G448_RS0100040) and unknown gene and G448_RS0100915 and G448_RS0108110 and G448_RS0102295 and G448_RS17800 and G448_RS0102310 and G448_RS0105415 and G448_RS0101490 and (G448_RS0110765 or G448_RS0100055) and G448_RS0112070 and unknown gene and G448_RS0102350 and G448_RS0102475 and G448_RS0112060 and unknown gene and G448_RS0102385 and G448_RS0102505 and G448_RS0109265 and G448_RS0102390 and G448_RS0103795 and G448_RS0102410 and G448_RS0101495 and G448_RS0102420 and G448_RS0103925 and G448_RS0109270 and G448_RS0102435 and (G448_RS0100060 or G448_RS0103705) and G448_RS0102405 and G448_RS0108615 and G448_RS0102470 and G448_RS0103800 and G448_RS0100445 and G448_RS0102275 and G448_RS0102415 and G448_RS0101095 and G448_RS0103415 and G448_RS0107245 and unknown gene and G448_RS0102375 and (G448_RS0100050 or G448_RS0102370) and G448_RS0100595 and G448_RS0102500 and G448_RS0110060 and G448_RS0102270 and G448_RS0102345 and unknown gene and (G448_RS0110005 or G448_RS0100045) and G448_RS0109195 and G448_RS0100870 and G448_RS0102360 and G448_RS0102615

4. RNA transcription (rtranscription)
   => RNA transcription  (cytosol)
   Genes: G448_RS0102300 and unknown gene and G448_RS0100860 and unknown gene and G448_RS0102490 and G448_RS14975 and unknown gene and G448_RS0102495 and G448_RS0112240 and G448_RS0112330 and G448_RS0101045 and G448_RS0105130 and unknown gene

Boundary reactions, cytosol, leaves the system: 4-Hydroxy-benzyl alcohol; 5-deoxyribose; Hydroquinone; teichuronic acid (GlcA + GalNac, 45 repeating unit).

Boundary reactions, cytosol, both ways: 4,5-dihydroxy-2,3-pentanedione; Produced biomass; Peptidoglycan polymer (n-1 subunits).

Boundary reactions, extracellular space, both ways: meso-2,6-Diaminoheptanedioate; Acetate; N-acetyl-D-glucosamine; Adenosylcobalamin; D-alanine; L-alanine; L-alanyl-L-aspartate; L-alanyl-L-glutamine; L-alanyl-L-glutamate; L-alanylglycine; L-alanyl-L-histidine; L-alanyl-L-leucine; L-alanyl-L-threonine; Allantoin; L-arabinose; Arbutin; L-arginine; L-asparagine; Biotin; calcium(2+); Cob(I)alamin; Cob(II)alamin; Cadmium; L-cysteinylglycine; Choline; Chloride; Carbon dioxide; Co2+; cytosine; Cu2+; Dextrin; 2-deoxy-D-ribose; Fe2+; Fe3+; Folate; Formate; D-Fructose; Fumarate; galactitol; D-Glucosamine; D-glucose; L-glutamate; Glycine; Glycyl-L-asparagine; Glycyl-L-aspartate; glycine betaine; Glycerol 3-phosphate; Gly-Cys; Glycyl-L-glutamine; Glycyl-L-glutamate; Glycylleucine; Glycyl-L-methionine; Glycylphenylalanine; Glycylproline; Glycyl-L-tyrosine; proton; Water; Hg2+; Hypoxanthine; L-isoleucine; myo-inositol; potassium; D-lactate; L-lactate; Lactose; L-leucine; L-lysine; Maltose; Maltohexaose; maltotriose; D-Mannose; mannotriose (beta-1,4); D-Methionine; L-methionine; L-methionyl-L-alanine; L-methionine-R-sulfoxide; L-Methionine Sulfoxide; magnesium; Mn2+; D-Mannitol; Menaquinone 7; Sodium; Ammonium; NMN; Nitrite; Nitrate; O2; octadecanoate (n-C18:0); Ornithine; Lead; Protoheme; hydrogenphosphate; Diphosphate; L-proline; D-ribose; Riboflavin; Salicin; D-glucitol; D-serine; L-serine; sulfate; Spermidine; Stachyose; Succinate; Sucrose; Thiamin; Trehalose; L-tyrosine; uracil; L-valine; aldehydo-D-xylose; Zinc.

Genes: G448_RS0108635, G448_RS0112335, G448_RS0112375, G448_RS0107700, G448_RS0100765, G448_RS0104940, G448_RS0101325, G448_RS0113785, G448_RS0104605, G448_RS0112370, G448_RS0113740, G448_RS0105060, G448_RS0103205, G448_RS0112065, G448_RS0105090, G448_RS0105280, G448_RS0112340, G448_RS0104600, G448_RS17655, G448_RS0109950, G448_RS0107720, G448_RS0108625, G448_RS0102440, G448_RS0104215, G448_RS0100845, G448_RS0102340, G448_RS0105450, G448_RS0112055, G448_RS0102395, G448_RS0103030, G448_RS0102355, G448_RS0102365, G448_RS0102400, G448_RS0102305, G448_RS0106020, G448_RS0102380, G448_RS0102425, G448_RS0108620, G448_RS0105485, G448_RS0107685, G448_RS0105590, G448_RS0100700, G448_RS0105420, G448_RS0102430, G448_RS0102315, G448_RS0100040, G448_RS0100915, G448_RS0108110, G448_RS0102295, G448_RS17800, G448_RS0102310, G448_RS0105415, G448_RS0101490, G448_RS0110765, G448_RS0100055, G448_RS0112070, G448_RS0102350, G448_RS0102475, G448_RS0112060, G448_RS0102385, G448_RS0102505, G448_RS0109265, G448_RS0102390, G448_RS0103795, G448_RS0102410, G448_RS0101495, G448_RS0102420, G448_RS0103925, G448_RS0109270, G448_RS0102435, G448_RS0100060, G448_RS0103705, G448_RS0102405, G448_RS0108615, G448_RS0102470, G448_RS0103800, G448_RS0100445, G448_RS0102275, G448_RS0102415, G448_RS0101095, G448_RS0103415, G448_RS0107245, G448_RS0102375, G448_RS0100050, G448_RS0102370, G448_RS0100595, G448_RS0102500, G448_RS0110060, G448_RS0102270, G448_RS0102345, G448_RS0110005, G448_RS0100045, G448_RS0109195, G448_RS0100870, G448_RS0102360, G448_RS0102615, G448_RS0102300, G448_RS0100860, G448_RS0102490, G448_RS14975, G448_RS0102495, G448_RS0112240, G448_RS0112330, G448_RS0101045, G448_RS0105130